Pathway: Sulfoquinovose metabolism - Bradyrhizobium guangzhouense
KEGG pathway bgz00566
Organism: Bradyrhizobium guangzhouense (Prokaryotes > Bacteria > Alphaproteobacteria > Bradyrhizobium)
Projected from a reference pathway through KEGG orthologs, so not all of it need apply to this organism.
Only part of this genome's gene assignments is listed here.

## Reactions
  6-Deoxy-6-sulfo-D-fructose => 6-Deoxy-6-sulfo-D-fructose 1-phosphate. ATP + 6-Deoxy-6-sulfo-D-fructose <=> ADP + 6-Deoxy-6-sulfo-D-fructose 1-phosphate (R10970, EC 2.7.1.184). Catalysed by sulfofructose kinase: XH91_04745.
  (2R)-3-Sulfolactate <=> 3-Sulfopyruvate. (2R)-3-Sulfolactate + NAD+ <=> 3-Sulfopyruvate + NADH + H+ (R07136, EC 1.1.1.37). Catalysed by malate dehydrogenase: mdh (XH91_02315).

## Other genes on the map
  XH91_10135: alpha-glucosidase [K15922; EC 3.2.1.199]
